Pathway: Toxoplasmosis - Mus caroli (Ryukyu mouse)
KEGG pathway mcal05145
Organism: Mus caroli (Ryukyu mouse) (Eukaryotes > Animals > Mammals > Rodents)
The steps and any description are KEGG's general ones. This genome's genes are matched to them by orthology.
Class: Human Diseases > Infectious disease: parasitic

Toxoplasma gondii is an obligate intracellular parasite that is prevalent worldwide. The tachyzoite form acquired by oral ingestion downmodulates proinflammatory signaling pathways via various mechanisms. During early infection, nuclear translocation of NFkB is temporally blocked and p38 MAPK phosphorylation is prevented, suppressing IL-12 production. Another pathway for IL-12 induction occurs through CCR5 dependent pathway, but parasitic induction of an eicosanoid LXA4 contributes to the downregulation of IL-12. Direct activation of STAT3 by the parasite enhance anti-inflammatory function of IL-10 and TGF beta. T. gondii can cause lifelong chronic infection by establishing an anti-apoptotic environment through induction of bcl-2 or IAPs and by redirecting LDL-mediated cholesterol transport to scavenge nutrients from the host.

Interactions and regulation (reference wiring, genes placed by orthology)
Ifng binds Ifngr1/Ifngr2.
Ifngr1/Ifngr2 binds Jak1/Jak2.
Jak1/Jak2 activates Stat1 by phosphorylation.
Stat1 activates Ciita.
Stat1 induces expression of 110304899 [IGTP] and Nos2.
Ciita induces expression of 110283646 [MHC2] group (110283646 [MHC2], 110283699 [MHC2], 110283753 [MHC2], 110284034 [MHC2], 110284178 [MHC2], 110312138 [MHC2], 110312394 [MHC2], 110312454 [MHC2], 110312600 [MHC2], 110312714 [MHC2]).
Ly96 binds Tlr4.
Tlr4 activates Myd88.
Myd88 activates Irak1/Irak4.
Irak1/Irak4 activates Traf6.
Traf6 activates the complex of Tab1/Tab2 + Map3k7.
110309923 [TLR11] activates Myd88.
Socs1 inhibits Jak1/Jak2 by binding.
Lamc1 group (Lamc1, Lamb1, Lama2, Lama1, Lama3, Lama4, Lamb2, Lamb3, Lamc2, Lamc3) binds Itga6/Itgb1.
Hspa1l group (Hspa1l, 110301384 [HSPA1_6_8], 110312581 [HSPA1_6_8], 110312667 [HSPA1_6_8]) binds Tlr2.
Tlr2 activates Myd88.
Map3k7 activates Map2k3/Map2k6 and Chuk/Ikbkb/Ikbkg by phosphorylation.
Map3k7 indirectly activates Mapk10/Mapk9/Mapk8 and Mapk3/Mapk1 by phosphorylation.
Map2k3/Map2k6 activates Mapk12 group (Mapk12, Mapk11, Mapk14, Mapk13) by phosphorylation.
Chuk/Ikbkb/Ikbkg phosphorylates Nfkbia/Nfkbib.
Nfkbia/Nfkbib dissociates from Nfkb1/Rela.
Nfkb1/Rela induces expression of Nos2, Il12a/Il12b, Tnf, Bcl2/Bcl2l1 and Birc2 group (Birc2, Xiap, Birc7, 110302303 [BIRC2_3]).
Birc2 group inhibits Casp9 and Casp3.
Casp9 activates Casp3.
Tnf binds Tnfrsf1a.
Tnfrsf1a indirectly activates Casp8.
Casp8 activates Casp3.
Cd40lg binds Cd40.
Cd40 indirectly induces expression of Il12a/Il12b.
Gnai3 group (Gnai3, Gnai1, Gnai2, Gnao1) indirectly activates Pik3cg/Pik3r6/Pik3r5.
Pik3cg/Pik3r6/Pik3r5 activates Pdpk1 via Phosphatidylinositol-3,4,5-trisphosphate.
Pdpk1 activates Akt3/Akt2/Akt1 by phosphorylation.
Akt3/Akt2/Akt1 inhibits Bad by phosphorylation.
Cycs/110303728 [CYC]/110309371 [CYC] activates Casp9.
Ppif activates 110302023 [CCR5].
110302023 [CCR5] activates Gnai3 group.
Gnai3 group indirectly induces expression of Il12a/Il12b.
Alox5 is linked to Lipoxin A4 (relation type not given).
Il10 binds Il10ra/Il10rb.
Il10ra/Il10rb binds Jak1/Tyk2.
Jak1/Tyk2 activates Stat3 by phosphorylation.
Stat3 indirectly represses expression of Il12a/Il12b.

Genes
Alox5 (110297094): arachidonate 5-lipoxygenase [K00461; EC 1.13.11.34]
Bad (110285481): bcl2-associated agonist of cell death isoform X1 [K02158]
Bcl2 (110302433): apoptosis regulator Bcl-2 [K02161]
Casp3 (110299851): caspase-3 [K02187; EC 3.4.22.56]
Nfkb1 (110291231): nuclear factor NF-kappa-B p105 subunit isoform X1 [K02580]
Nfkbib (110297297): NF-kappa-B inhibitor beta [K02581]
Tnf (110284110): tumor necrosis factor [K03156]
Tnfrsf1a (110296205): tumor necrosis factor receptor superfamily member 1A [K03158]
Cd40 (110289392): tumor necrosis factor receptor superfamily member 5 isoform X1 [K03160]
Cd40lg (110287416): CD40 ligand [K03161]
Traf6 (110290132): TNF receptor-associated factor 6 [K03175; EC 2.3.2.27]
110301384: heat shock cognate 71 kDa protein [K03283]
110312581: heat shock 70 kDa protein 1A-like [K03283]
Hspa1l (110312589): heat shock 70 kDa protein 1-like [K03283]
110312667: heat shock 70 kDa protein 1A [K03283]
110302023: C-C chemokine receptor type 5 [K04180]
Mapk3 (110297836): mitogen-activated protein kinase 3 [K04371; EC 2.7.11.24]
Mapk1 (110311382): mitogen-activated protein kinase 1 [K04371; EC 2.7.11.24]
Casp8 (110291975): caspase-8 [K04398; EC 3.4.22.61]
Casp9 (110293440): caspase-9 [K04399; EC 3.4.22.62]
Tab1 (110310212): TGF-beta-activated kinase 1 and MAP3K7-binding protein 1 [K04403]
Tab2 (110303600): TGF-beta-activated kinase 1 and MAP3K7-binding protein 2 [K04404]
Map3k7 (110292293): mitogen-activated protein kinase kinase kinase 7 isoform X1 [K04427; EC 2.7.11.25]
Map2k3 (110304977): dual specificity mitogen-activated protein kinase kinase 3 [K04432; EC 2.7.12.2]
Map2k6 (110304684): dual specificity mitogen-activated protein kinase kinase 6 isoform X1 [K04433; EC 2.7.12.2]
Mapk10 (110294148): mitogen-activated protein kinase 10 isoform X1 [K04440; EC 2.7.11.24]
Mapk9 (110304169): mitogen-activated protein kinase 9 isoform X1 [K04440; EC 2.7.11.24]
Mapk8 (110308920): mitogen-activated protein kinase 8 isoform X1 [K04440; EC 2.7.11.24]
Mapk12 (110310902): mitogen-activated protein kinase 12 [K04441; EC 2.7.11.24]
Mapk11 (110310903): mitogen-activated protein kinase 11 isoform X2 [K04441; EC 2.7.11.24]
Mapk14 (110312437): mitogen-activated protein kinase 14 isoform X1 [K04441; EC 2.7.11.24]
Mapk13 (110312562): mitogen-activated protein kinase 13 [K04441; EC 2.7.11.24]
Jak2 (110285435): tyrosine-protein kinase JAK2 [K04447; EC 2.7.10.2]
Akt3 (110294471): RAC-gamma serine/threonine-protein kinase isoform X1 [K04456; EC 2.7.11.1]
Akt2 (110297609): RAC-beta serine/threonine-protein kinase [K04456; EC 2.7.11.1]
Akt1 (110307022): RAC-alpha serine/threonine-protein kinase isoform X1 [K04456; EC 2.7.11.1]
Chuk (110285285): inhibitor of nuclear factor kappa-B kinase subunit alpha isoform X1 [K04467; EC 2.7.11.10]
Gnao1 (110299754): guanine nucleotide-binding protein G(o) subunit alpha isoform X1 [K04534]
Bcl2l1 (110288823): bcl-2-like protein 1 [K04570]
Gnai3 (110290775): guanine nucleotide-binding protein G(k) subunit alpha [K04630]
Gnai1 (110294623): guanine nucleotide-binding protein G(i) subunit alpha-1 [K04630]
Gnai2 (110301809): guanine nucleotide-binding protein G(i) subunit alpha-2 [K04630]
Ifng (110303854): interferon gamma [K04687]
Stat3 (110306201): signal transducer and activator of transcription 3 isoform X1 [K04692]
Socs1 (110311816): suppressor of cytokine signaling 1 [K04694]
Xiap (110286671): E3 ubiquitin-protein ligase XIAP isoform X1 [K04725; EC 2.3.2.27]
Myd88 (110301084): myeloid differentiation primary response protein MyD88 [K04729]
Irak1 (110286819): interleukin-1 receptor-associated kinase 1 isoform X1 [K04730; EC 2.7.11.1]
Irak4 (110310638): interleukin-1 receptor-associated kinase 4 [K04733; EC 2.7.11.1]
Nfkbia (110306864): NF-kappa-B inhibitor alpha [K04734]
Rela (110285703): transcription factor p65 [K04735]
Ifngr1 (110303040): interferon gamma receptor 1 [K05132]
Ifngr2 (110311588): interferon gamma receptor 2 [K05133]
Il10ra (110301830): interleukin-10 receptor subunit alpha [K05134]
Il10rb (110311631): interleukin-10 receptor subunit beta isoform X1 [K05135]
Ly96 (110300868): lymphocyte antigen 96 isoform X1 [K05400]
Il12a (110291699): interleukin-12 subunit alpha [K05406]
Il12b (110304465): interleukin-12 subunit beta [K05425]
Il10 (110304323): interleukin-10 [K05443]
Lamc1 (110311961): laminin subunit gamma-1 [K05635]
Lamb1 (110306938): laminin subunit beta-1 isoform X1 [K05636]
Lama2 (110302840): laminin subunit alpha-2 isoform X3 [K05637]
Lama1 (110312520): laminin subunit alpha-1 isoform X1 [K05637]
Itgb1 (110299930): integrin beta-1 isoform X2 [K05719]
Lama3 (110285111): LOW QUALITY PROTEIN: laminin subunit alpha-3 [K06240]
Lama4 (110302955): laminin subunit alpha-4 [K06241]
Lamb2 (110301253): laminin subunit beta-2 [K06243]
Lamb3 (110305044): laminin subunit beta-3 isoform X1 [K06244]
Lamc2 (110300039): laminin subunit gamma-2 [K06246]
Lamc3 (110312505): laminin subunit gamma-3 isoform X2 [K06247]
Pdpk1 (110312395): 3-phosphoinositide-dependent protein kinase 1 isoform X1 [K06276; EC 2.7.11.1]
Itga6 (110285509): integrin alpha-6 isoform X2 [K06485]
110283646: H-2 class II histocompatibility antigen, E-D beta chain [K06752]
110283699: H-2 class II histocompatibility antigen, E-U alpha chain [K06752]
110283753: H-2 class II histocompatibility antigen, I-E beta chain-like isoform X1 [K06752]
110284034: HLA class II histocompatibility antigen, DO beta chain [K06752]
110284178: HLA class II histocompatibility antigen, DO alpha chain isoform X2 [K06752]
110312138: LOW QUALITY PROTEIN: RLA class II histocompatibility antigen, DP alpha-1 chain [K06752]
110312394: class II histocompatibility antigen, M beta 1 chain isoform X1 [K06752]
110312454: H-2 class II histocompatibility antigen, A beta chain [K06752]
110312600: H-2 class II histocompatibility antigen, A-U alpha chain [K06752]
110312714: class II histocompatibility antigen, M alpha chain [K06752]
Ikbkb (110300158): inhibitor of nuclear factor kappa-B kinase subunit beta [K07209; EC 2.7.11.10]
Ikbkg (110287188): NF-kappa-B essential modulator isoform X4 [K07210]
Ciita (110311564): MHC class II transactivator isoform X1 [K08060; EC 2.7.11.1]
Cycs (110296815): cytochrome c [K08738]
110303728: cytochrome c [K08738]
110309371: cytochrome c [K08738]
Ppif (110309240): peptidyl-prolyl cis-trans isomerase F, mitochondrial [K09565; EC 5.2.1.8]
Tlr2 (110291353): toll-like receptor 2 [K10159]
Tlr4 (110293229): toll-like receptor 4 [K10160]
Jak1 (110292243): tyrosine-protein kinase JAK1 [K11217; EC 2.7.10.2]
Tyk2 (110302481): non-receptor tyrosine-protein kinase TYK2 [K11219; EC 2.7.10.2]
Stat1 (110304843): signal transducer and activator of transcription 1-alpha/beta isoform X1 [K11220]
Ldlr (110301054): low-density lipoprotein receptor isoform X1 [K12473]
Nos2 (110304621): nitric oxide synthase, inducible [K13241; EC 1.14.13.39]
Tgfb1 (110298438): transforming growth factor beta-1 proprotein [K13375]
Tgfb2 (110292955): transforming growth factor beta-2 proprotein isoform X1 [K13376]
Tgfb3 (110306834): transforming growth factor beta-3 proprotein [K13377]
110304899: interferon gamma induced GTPase [K14140]
110309923: toll-like receptor 11 [K14142]
Birc2 (110301861): baculoviral IAP repeat-containing protein 2 [K16060]
110302303: baculoviral IAP repeat-containing protein 3 [K16060]
Birc7 (110290468): baculoviral IAP repeat-containing protein 7 [K16061]
Pik3cg (110306848): phosphatidylinositol 4,5-bisphosphate 3-kinase catalytic subunit gamma isoform [K21289; EC 2.7.1.153]
Pik3r6 (110304507): phosphoinositide 3-kinase regulatory subunit 6 isoform X1 [K21290]
Pik3r5 (110305901): phosphoinositide 3-kinase regulatory subunit 5 [K21290]
